AT1G63430
Organism: Arabidopsis thaliana

Ligands in cell-cell communication lists:
- AT5G15180: listed by PlantPhoneDB; from STRING